Menaquinone biosynthesis in Bergeriella denitrificans

Class: Quinol/quinone metabolism. Proteins placed by automatic annotation (unreviewed entries).

Sub-pathway: menaquinol from 1,4-dihydroxy-2-naphthoate
Step 2 of 2: demethylmenaquinone methyltransferase (EC 2.1.1.163); 2-methoxy-6-polyprenyl-1,4-benzoquinol methylase (EC 2.1.1.201). Genes: ubiE (NCTC10295_00548, A0A378UER2)
  a 2-demethylmenaquinol + S-adenosyl-L-methionine = a menaquinol + S-adenosyl-L-homocysteine + H(+) [RHEA:42640]
  a 2-methoxy-6-(all-trans-polyprenyl)benzene-1,4-diol + S-adenosyl-L-methionine = a 5-methoxy-2-methyl-3-(all-trans-polyprenyl)benzene-1,4-diol + S-adenosyl-L-homocysteine + H(+) [RHEA:28286]
